Pathway: Styrene degradation - Mycolicibacterium phlei
KEGG pathway mphl00643
Organism: Mycolicibacterium phlei (Prokaryotes > Bacteria > Actinomycetota > Mycolicibacterium)
Derived from the reference map by orthology, which does not show that the pathway is active here.
Only part of this genome's gene assignments is listed here.
Class: Metabolism > Xenobiotics biodegradation and metabolism

## Reactions
* Homogentisate => 4-Maleylacetoacetate. Homogentisate + Oxygen <=> 4-Maleylacetoacetate (R02519, EC 1.13.11.5). Catalysed by homogentisate 1,2-dioxygenase: hmgA (MPHLCCUG_01762).
* Acrylamide => Acrylic acid. Acrylic acid + Ammonia <=> Acrylamide + H2O (R05551, EC 3.5.1.4). Catalysed by amidase: nylA_1 (MPHLCCUG_02163), aam (MPHLCCUG_03463), nylA_2 (MPHLCCUG_04304).
* 2-Phenylacetamide => Phenylacetic acid. 2-Phenylacetamide + H2O <=> Phenylacetic acid + Ammonia (R02540, EC 3.5.1.4). Catalysed by amidase: nylA_1, aam, nylA_2.
